Organism: Lonicera japonica
Source: MapMan bin assignment (PLAZA 5.0)

Genes assigned to this bin (2):
- Lj8A70T40
- Lj1A953G41

MapMan bin: Protein modification > targeting peptide maturation > plastid > plastidial protease (EGY)
Identifier: 18.11.3.1
Parent bin: Protein modification > targeting peptide maturation > plastid
